# orange1.1g013552m.g targets

Organism: Citrus sinensis
Source: PlantRegMap
Method: promoter scan with the factor's binding motif, no further support

Genes with the motif in their promoter (241):
orange1.1g000163m.g, orange1.1g000615m.g, orange1.1g001057m.g, orange1.1g001521m.g, orange1.1g001620m.g, orange1.1g002218m.g, orange1.1g002259m.g, orange1.1g002516m.g, orange1.1g003034m.g, orange1.1g003059m.g, orange1.1g003135m.g, orange1.1g003250m.g, orange1.1g003288m.g, orange1.1g003571m.g, orange1.1g003798m.g, orange1.1g003898m.g, orange1.1g004440m.g, orange1.1g004496m.g, orange1.1g005102m.g, orange1.1g005334m.g, orange1.1g005422m.g, orange1.1g005465m.g, orange1.1g005604m.g, orange1.1g005950m.g, orange1.1g006178m.g,
orange1.1g006196m.g, orange1.1g006875m.g, orange1.1g007181m.g, orange1.1g007231m.g, orange1.1g007316m.g, orange1.1g007531m.g, orange1.1g007985m.g, orange1.1g008016m.g, orange1.1g008458m.g, orange1.1g008575m.g, orange1.1g008749m.g, orange1.1g008826m.g, orange1.1g008882m.g, orange1.1g009075m.g, orange1.1g009645m.g, orange1.1g009658m.g, orange1.1g009789m.g, orange1.1g009966m.g, orange1.1g009992m.g, orange1.1g010004m.g, orange1.1g010102m.g, orange1.1g010332m.g, orange1.1g010456m.g, orange1.1g010504m.g, orange1.1g010547m.g,
orange1.1g010693m.g, orange1.1g010695m.g, orange1.1g011138m.g, orange1.1g011146m.g, orange1.1g011159m.g, orange1.1g011186m.g, orange1.1g011359m.g, orange1.1g011383m.g, orange1.1g011636m.g, orange1.1g011826m.g, orange1.1g011935m.g, orange1.1g012823m.g, orange1.1g013284m.g, orange1.1g013681m.g, orange1.1g013883m.g, orange1.1g014598m.g, orange1.1g015403m.g, orange1.1g015633m.g, orange1.1g015688m.g, orange1.1g015696m.g, orange1.1g015867m.g, orange1.1g016062m.g, orange1.1g016173m.g, orange1.1g016339m.g, orange1.1g016353m.g,
orange1.1g016585m.g, orange1.1g017036m.g, orange1.1g017440m.g, orange1.1g017478m.g, orange1.1g017705m.g, orange1.1g018790m.g, orange1.1g018814m.g, orange1.1g019087m.g, orange1.1g019258m.g, orange1.1g019345m.g, orange1.1g019738m.g, orange1.1g019829m.g, orange1.1g019841m.g, orange1.1g019873m.g, orange1.1g020172m.g, orange1.1g020373m.g, orange1.1g021539m.g, orange1.1g021593m.g, orange1.1g022046m.g, orange1.1g022130m.g, orange1.1g022146m.g, orange1.1g022287m.g, orange1.1g022334m.g, orange1.1g022736m.g, orange1.1g022763m.g,
orange1.1g022893m.g, orange1.1g023589m.g, orange1.1g023898m.g, orange1.1g023931m.g, orange1.1g024968m.g, orange1.1g025190m.g, orange1.1g025360m.g, orange1.1g025558m.g, orange1.1g026145m.g, orange1.1g026404m.g, orange1.1g026986m.g, orange1.1g027157m.g, orange1.1g027819m.g, orange1.1g027983m.g, orange1.1g028228m.g, orange1.1g028292m.g, orange1.1g028342m.g, orange1.1g028434m.g, orange1.1g028532m.g, orange1.1g028535m.g, orange1.1g028655m.g, orange1.1g029890m.g, orange1.1g029930m.g, orange1.1g030292m.g, orange1.1g030357m.g,
orange1.1g031218m.g, orange1.1g031460m.g, orange1.1g031698m.g, orange1.1g031715m.g, orange1.1g031927m.g, orange1.1g031955m.g, orange1.1g032234m.g, orange1.1g033530m.g, orange1.1g033569m.g, orange1.1g033699m.g, orange1.1g033886m.g, orange1.1g034009m.g, orange1.1g034139m.g, orange1.1g034246m.g, orange1.1g034371m.g, orange1.1g034387m.g, orange1.1g035625m.g, orange1.1g036144m.g, orange1.1g036160m.g, orange1.1g036327m.g, orange1.1g036423m.g, orange1.1g036428m.g, orange1.1g036525m.g, orange1.1g036560m.g, orange1.1g037087m.g,
orange1.1g037180m.g, orange1.1g037191m.g, orange1.1g037305m.g, orange1.1g037503m.g, orange1.1g037516m.g, orange1.1g037520m.g, orange1.1g037541m.g, orange1.1g037720m.g, orange1.1g037749m.g, orange1.1g037924m.g, orange1.1g037967m.g, orange1.1g037968m.g, orange1.1g038021m.g, orange1.1g038028m.g, orange1.1g038233m.g, orange1.1g038314m.g, orange1.1g038421m.g, orange1.1g038661m.g, orange1.1g038788m.g, orange1.1g038804m.g, orange1.1g039069m.g, orange1.1g039205m.g, orange1.1g039222m.g, orange1.1g039536m.g, orange1.1g039577m.g,
orange1.1g039626m.g, orange1.1g039870m.g, orange1.1g039923m.g, orange1.1g039975m.g, orange1.1g040023m.g, orange1.1g040029m.g, orange1.1g040185m.g, orange1.1g040221m.g, orange1.1g040324m.g, orange1.1g040614m.g, orange1.1g040648m.g, orange1.1g040734m.g, orange1.1g040884m.g, orange1.1g041003m.g, orange1.1g041158m.g, orange1.1g041237m.g, orange1.1g041285m.g, orange1.1g041588m.g, orange1.1g041937m.g, orange1.1g042426m.g, orange1.1g042716m.g, orange1.1g042820m.g, orange1.1g042862m.g, orange1.1g042990m.g, orange1.1g043577m.g,
orange1.1g043631m.g, orange1.1g043732m.g, orange1.1g043761m.g, orange1.1g044281m.g, orange1.1g044473m.g, orange1.1g044488m.g, orange1.1g044553m.g, orange1.1g044732m.g, orange1.1g044962m.g, orange1.1g044989m.g, orange1.1g045101m.g, orange1.1g045153m.g, orange1.1g045241m.g, orange1.1g045280m.g, orange1.1g045305m.g, orange1.1g045341m.g, orange1.1g045342m.g, orange1.1g045404m.g, orange1.1g045456m.g, orange1.1g045486m.g, orange1.1g045554m.g, orange1.1g045635m.g, orange1.1g045859m.g, orange1.1g046050m.g, orange1.1g046207m.g,
orange1.1g046329m.g, orange1.1g046389m.g, orange1.1g046498m.g, orange1.1g046621m.g, orange1.1g046809m.g, orange1.1g046934m.g, orange1.1g047036m.g, orange1.1g047225m.g, orange1.1g047266m.g, orange1.1g047288m.g, orange1.1g047337m.g, orange1.1g047384m.g, orange1.1g047455m.g, orange1.1g047603m.g, orange1.1g048463m.g, orange1.1g048664m.g
